Organism: Corynebacterium resistens DSM 45100. Proteins placed by automatic annotation (unreviewed entries).

Sub-pathway: D-glyceraldehyde 3-phosphate and beta-D-fructose 6-phosphate from D-ribose 5-phosphate and D-xylulose 5-phosphate (non-oxidative stage)
Step 2 of 3: transaldolase (EC 2.2.1.2). Genes: tal (CRES_1074, F8E2L7)
  D-sedoheptulose 7-phosphate + D-glyceraldehyde 3-phosphate = D-erythrose 4-phosphate + beta-D-fructose 6-phosphate [RHEA:17053]

Sub-pathway: D-ribulose 5-phosphate from D-glucose 6-phosphate (oxidative stage)
Step 1 of 3: glucose-6-phosphate dehydrogenase (NADP(+)) (EC 1.1.1.49); glucose-6-phosphate dehydrogenase [NAD(P)(+)] (EC 1.1.1.363). Genes: zwf (CRES_1075, F8E2L8)
  D-glucose 6-phosphate + NADP(+) = 6-phospho-D-glucono-1,5-lactone + NADPH + H(+) [RHEA:15841]
Step 2 of 3: 6-phosphogluconolactonase (EC 3.1.1.31). Genes: pgl (CRES_1077, F8E2M0)
  6-phospho-D-glucono-1,5-lactone + H2O = 6-phospho-D-gluconate + H(+) [RHEA:12556]
Step 3 of 3: phosphogluconate dehydrogenase (NADP(+)-dependent, decarboxylating) (EC 1.1.1.44). Genes: gnd (CRES_0997, F8E236)
  6-phospho-D-gluconate + NADP(+) = D-ribulose 5-phosphate + CO2 + NADPH [RHEA:10116]

Pathway: pentose phosphate pathway (carbohydrate degradation) in Corynebacterium resistens DSM 45100.
